Pathway: Fatty acid biosynthesis - Hydrogenophaga crassostreae
KEGG pathway hyl00061
Organism: Hydrogenophaga crassostreae (Prokaryotes > Bacteria > Betaproteobacteria > Hydrogenophaga)
Genes are placed on KEGG's reference pathway by orthology. The organism may not use every step.
Only part of this genome's gene assignments is listed here.
Class: Metabolism > Lipid metabolism

Fatty acid biosynthesis, elongation (module M00083, complete in this genome)
Step 1: Acetyl-[acyl-carrier protein] + Malonyl-[acyl-carrier protein] => Acetoacetyl-[acp]. Acetyl-[acyl-carrier protein] + Malonyl-[acyl-carrier protein] <=> Acetoacetyl-[acp] + CO2 + Acyl-carrier protein (R04355, EC 2.3.1.179, 2.3.1.41). Catalysed by 3-oxoacyl-[acyl-carrier-protein] synthase I: LPB072_08615, LPB072_08670; 3-oxoacyl-[acyl-carrier-protein] synthase II: LPB072_08570, LPB072_16800.
Step 2: Acetoacetyl-[acp] <=> (3R)-3-Hydroxybutanoyl-[acyl-carrier protein]. (3R)-3-Hydroxybutanoyl-[acyl-carrier protein] + NADP+ <=> Acetoacetyl-[acp] + NADPH + H+ (R04533, EC 1.1.1.100). Catalysed by 3-oxoacyl-[acyl-carrier protein] reductase: LPB072_07600, LPB072_08630, LPB072_08950, LPB072_10955, fabG (LPB072_16810).
Step 3: (3R)-3-Hydroxybutanoyl-[acyl-carrier protein] <=> But-2-enoyl-[acyl-carrier protein]. (3R)-3-Hydroxybutanoyl-[acyl-carrier protein] <=> But-2-enoyl-[acyl-carrier protein] + H2O (R04428, EC 4.2.1.59). Catalysed by 3-hydroxyacyl-[acyl-carrier-protein] dehydratase: LPB072_08585, LPB072_10545.
Step 4: But-2-enoyl-[acyl-carrier protein] <=> Butyryl-[acp]. Butyryl-[acp] + NAD+ <=> But-2-enoyl-[acyl-carrier protein] + NADH + H+ (R04429, EC 1.3.1.9). Catalysed by enoyl-[acyl-carrier protein] reductase I: LPB072_13120, LPB072_21830; enoyl-[acyl-carrier protein] reductase II: LPB072_15070. Alternatively: Butyryl-[acp] + NADP+ <=> But-2-enoyl-[acyl-carrier protein] + NADPH + H+ (R04430, EC 1.3.1.10). Catalysed by enoyl-[acyl-carrier protein] reductase I: LPB072_13120, LPB072_21830.
Step 5: Butyryl-[acp] + Malonyl-[acyl-carrier protein] => 3-Oxohexanoyl-[acp]. Butyryl-[acp] + Malonyl-[acyl-carrier protein] <=> 3-Oxohexanoyl-[acp] + CO2 + Acyl-carrier protein (R04952, EC 2.3.1.179, 2.3.1.41). Catalysed by 3-oxoacyl-[acyl-carrier-protein] synthase I: LPB072_08615, LPB072_08670; 3-oxoacyl-[acyl-carrier-protein] synthase II: LPB072_08570, LPB072_16800.
Step 6: 3-Oxohexanoyl-[acp] <=> (3R)-3-Hydroxyhexanoyl-[acyl-carrier protein]. (3R)-3-Hydroxyhexanoyl-[acyl-carrier protein] + NADP+ <=> 3-Oxohexanoyl-[acp] + NADPH + H+ (R04953, EC 1.1.1.100). Catalysed by 3-oxoacyl-[acyl-carrier protein] reductase: LPB072_07600, LPB072_08630, LPB072_08950, LPB072_10955, fabG.
Step 7: (3R)-3-Hydroxyhexanoyl-[acyl-carrier protein] <=> trans-Hex-2-enoyl-[acp]. (3R)-3-Hydroxyhexanoyl-[acyl-carrier protein] <=> trans-Hex-2-enoyl-[acp] + H2O (R04954, EC 4.2.1.59). Catalysed by 3-hydroxyacyl-[acyl-carrier-protein] dehydratase: LPB072_08585, LPB072_10545.
Step 8: trans-Hex-2-enoyl-[acp] <=> Hexanoyl-[acp]. Hexanoyl-[acp] + NAD+ <=> trans-Hex-2-enoyl-[acp] + NADH + H+ (R04955, EC 1.3.1.9). Catalysed by enoyl-[acyl-carrier protein] reductase I: LPB072_13120, LPB072_21830; enoyl-[acyl-carrier protein] reductase II: LPB072_15070. Alternatively: Hexanoyl-[acp] + NADP+ <=> trans-Hex-2-enoyl-[acp] + NADPH + H+ (R04956, EC 1.3.1.10). Catalysed by enoyl-[acyl-carrier protein] reductase I: LPB072_13120, LPB072_21830.
Step 9: Hexanoyl-[acp] + Malonyl-[acyl-carrier protein] => 3-Oxooctanoyl-[acp]. Hexanoyl-[acp] + Malonyl-[acyl-carrier protein] <=> 3-Oxooctanoyl-[acp] + CO2 + Acyl-carrier protein (R04957, EC 2.3.1.179, 2.3.1.41). Catalysed by 3-oxoacyl-[acyl-carrier-protein] synthase I: LPB072_08615, LPB072_08670; 3-oxoacyl-[acyl-carrier-protein] synthase II: LPB072_08570, LPB072_16800.
Step 10: 3-Oxooctanoyl-[acp] <=> (3R)-3-Hydroxyoctanoyl-[acyl-carrier protein]. (3R)-3-Hydroxyoctanoyl-[acyl-carrier protein] + NADP+ <=> 3-Oxooctanoyl-[acp] + NADPH + H+ (R04536, EC 1.1.1.100). Catalysed by 3-oxoacyl-[acyl-carrier protein] reductase: LPB072_07600, LPB072_08630, LPB072_08950, LPB072_10955, fabG.
Step 11: (3R)-3-Hydroxyoctanoyl-[acyl-carrier protein] <=> trans-Oct-2-enoyl-[acp]. (3R)-3-Hydroxyoctanoyl-[acyl-carrier protein] <=> trans-Oct-2-enoyl-[acp] + H2O (R04537, EC 4.2.1.59). Catalysed by 3-hydroxyacyl-[acyl-carrier-protein] dehydratase: LPB072_08585, LPB072_10545.
Step 12: trans-Oct-2-enoyl-[acp] <=> Octanoyl-[acp]. Octanoyl-[acp] + NAD+ <=> trans-Oct-2-enoyl-[acp] + NADH + H+ (R04958, EC 1.3.1.9). Catalysed by enoyl-[acyl-carrier protein] reductase I: LPB072_13120, LPB072_21830; enoyl-[acyl-carrier protein] reductase II: LPB072_15070. Alternatively: Octanoyl-[acp] + NADP+ <=> trans-Oct-2-enoyl-[acp] + NADPH + H+ (R04959, EC 1.3.1.10). Catalysed by enoyl-[acyl-carrier protein] reductase I: LPB072_13120, LPB072_21830.
Step 13: Octanoyl-[acp] + Malonyl-[acyl-carrier protein] => 3-Oxodecanoyl-[acp]. Octanoyl-[acp] + Malonyl-[acyl-carrier protein] <=> 3-Oxodecanoyl-[acp] + CO2 + Acyl-carrier protein (R04960, EC 2.3.1.179, 2.3.1.41). Catalysed by 3-oxoacyl-[acyl-carrier-protein] synthase I: LPB072_08615, LPB072_08670; 3-oxoacyl-[acyl-carrier-protein] synthase II: LPB072_08570, LPB072_16800.
Step 14: 3-Oxodecanoyl-[acp] <=> (3R)-3-Hydroxydecanoyl-[acyl-carrier protein]. (3R)-3-Hydroxydecanoyl-[acyl-carrier protein] + NADP+ <=> 3-Oxodecanoyl-[acp] + NADPH (R04534, EC 1.1.1.100). Catalysed by 3-oxoacyl-[acyl-carrier protein] reductase: LPB072_07600, LPB072_08630, LPB072_08950, LPB072_10955, fabG.
Step 15: (3R)-3-Hydroxydecanoyl-[acyl-carrier protein] <=> trans-Dec-2-enoyl-[acp]. (3R)-3-Hydroxydecanoyl-[acyl-carrier protein] <=> trans-Dec-2-enoyl-[acp] + H2O (R04535, EC 4.2.1.59). Catalysed by 3-hydroxyacyl-[acyl-carrier-protein] dehydratase: LPB072_08585, LPB072_10545.
Step 16: trans-Dec-2-enoyl-[acp] <=> Decanoyl-[acp]. Decanoyl-[acp] + NAD+ <=> trans-Dec-2-enoyl-[acp] + NADH + H+ (R04961, EC 1.3.1.9). Catalysed by enoyl-[acyl-carrier protein] reductase I: LPB072_13120, LPB072_21830; enoyl-[acyl-carrier protein] reductase II: LPB072_15070. Alternatively: Decanoyl-[acp] + NADP+ <=> trans-Dec-2-enoyl-[acp] + NADPH + H+ (R04962, EC 1.3.1.10). Catalysed by enoyl-[acyl-carrier protein] reductase I: LPB072_13120, LPB072_21830.
Step 17: Decanoyl-[acp] + Malonyl-[acyl-carrier protein] => 3-Oxododecanoyl-[acp]. Decanoyl-[acp] + Malonyl-[acyl-carrier protein] <=> 3-Oxododecanoyl-[acp] + CO2 + Acyl-carrier protein (R04963, EC 2.3.1.179, 2.3.1.41). Catalysed by 3-oxoacyl-[acyl-carrier-protein] synthase I: LPB072_08615, LPB072_08670; 3-oxoacyl-[acyl-carrier-protein] synthase II: LPB072_08570, LPB072_16800.
Step 18: 3-Oxododecanoyl-[acp] <=> (3R)-3-Hydroxydodecanoyl-[acyl-carrier protein]. (3R)-3-Hydroxydodecanoyl-[acyl-carrier protein] + NADP+ <=> 3-Oxododecanoyl-[acp] + NADPH + H+ (R04964, EC 1.1.1.100). Catalysed by 3-oxoacyl-[acyl-carrier protein] reductase: LPB072_07600, LPB072_08630, LPB072_08950, LPB072_10955, fabG.
Step 19: (3R)-3-Hydroxydodecanoyl-[acyl-carrier protein] <=> trans-Dodec-2-enoyl-[acp]. (3R)-3-Hydroxydodecanoyl-[acyl-carrier protein] <=> trans-Dodec-2-enoyl-[acp] + H2O (R04965, EC 4.2.1.59). Catalysed by 3-hydroxyacyl-[acyl-carrier-protein] dehydratase: LPB072_08585, LPB072_10545.
Step 20: trans-Dodec-2-enoyl-[acp] <=> Dodecanoyl-[acyl-carrier protein]. Dodecanoyl-[acyl-carrier protein] + NAD+ <=> trans-Dodec-2-enoyl-[acp] + NADH + H+ (R04724, EC 1.3.1.9). Catalysed by enoyl-[acyl-carrier protein] reductase I: LPB072_13120, LPB072_21830; enoyl-[acyl-carrier protein] reductase II: LPB072_15070. Alternatively: Dodecanoyl-[acyl-carrier protein] + NADP+ <=> trans-Dodec-2-enoyl-[acp] + NADPH + H+ (R04725, EC 1.3.1.10). Catalysed by enoyl-[acyl-carrier protein] reductase I: LPB072_13120, LPB072_21830.
Step 21: Dodecanoyl-[acyl-carrier protein] + Malonyl-[acyl-carrier protein] => 3-Oxotetradecanoyl-[acp]. Dodecanoyl-[acyl-carrier protein] + Malonyl-[acyl-carrier protein] <=> 3-Oxotetradecanoyl-[acp] + CO2 + Acyl-carrier protein (R04726, EC 2.3.1.179, 2.3.1.41). Catalysed by 3-oxoacyl-[acyl-carrier-protein] synthase I: LPB072_08615, LPB072_08670; 3-oxoacyl-[acyl-carrier-protein] synthase II: LPB072_08570, LPB072_16800.
Step 22: 3-Oxotetradecanoyl-[acp] <=> (3R)-3-Hydroxytetradecanoyl-[acyl-carrier protein]. (3R)-3-Hydroxytetradecanoyl-[acyl-carrier protein] + NADP+ <=> 3-Oxotetradecanoyl-[acp] + NADPH + H+ (R04566, EC 1.1.1.100). Catalysed by 3-oxoacyl-[acyl-carrier protein] reductase: LPB072_07600, LPB072_08630, LPB072_08950, LPB072_10955, fabG.
Step 23: (3R)-3-Hydroxytetradecanoyl-[acyl-carrier protein] <=> trans-Tetradec-2-enoyl-[acp]. (3R)-3-Hydroxytetradecanoyl-[acyl-carrier protein] <=> trans-Tetradec-2-enoyl-[acp] + H2O (R04568, EC 4.2.1.59). Catalysed by 3-hydroxyacyl-[acyl-carrier-protein] dehydratase: LPB072_08585, LPB072_10545.
Step 24: trans-Tetradec-2-enoyl-[acp] <=> Tetradecanoyl-[acp]. Tetradecanoyl-[acp] + NAD+ <=> trans-Tetradec-2-enoyl-[acp] + NADH + H+ (R04966, EC 1.3.1.9). Catalysed by enoyl-[acyl-carrier protein] reductase I: LPB072_13120, LPB072_21830; enoyl-[acyl-carrier protein] reductase II: LPB072_15070. Alternatively: Tetradecanoyl-[acp] + NADP+ <=> trans-Tetradec-2-enoyl-[acp] + NADPH + H+ (R04967, EC 1.3.1.10). Catalysed by enoyl-[acyl-carrier protein] reductase I: LPB072_13120, LPB072_21830.
Step 25: Tetradecanoyl-[acp] + Malonyl-[acyl-carrier protein] => 3-Oxohexadecanoyl-[acp]. Tetradecanoyl-[acp] + Malonyl-[acyl-carrier protein] <=> 3-Oxohexadecanoyl-[acp] + CO2 + Acyl-carrier protein (R04968, EC 2.3.1.179, 2.3.1.41). Catalysed by 3-oxoacyl-[acyl-carrier-protein] synthase I: LPB072_08615, LPB072_08670; 3-oxoacyl-[acyl-carrier-protein] synthase II: LPB072_08570, LPB072_16800.
Step 26: 3-Oxohexadecanoyl-[acp] <=> (3R)-3-Hydroxypalmitoyl-[acyl-carrier protein]. (3R)-3-Hydroxypalmitoyl-[acyl-carrier protein] + NADP+ <=> 3-Oxohexadecanoyl-[acp] + NADPH + H+ (R04543, EC 1.1.1.100). Catalysed by 3-oxoacyl-[acyl-carrier protein] reductase: LPB072_07600, LPB072_08630, LPB072_08950, LPB072_10955, fabG.
Step 27: (3R)-3-Hydroxypalmitoyl-[acyl-carrier protein] <=> trans-Hexadec-2-enoyl-[acp]. (3R)-3-Hydroxypalmitoyl-[acyl-carrier protein] <=> trans-Hexadec-2-enoyl-[acp] + H2O (R04544, EC 4.2.1.59). Catalysed by 3-hydroxyacyl-[acyl-carrier-protein] dehydratase: LPB072_08585, LPB072_10545.
Step 28: trans-Hexadec-2-enoyl-[acp] <=> Hexadecanoyl-[acp]. Hexadecanoyl-[acp] + NAD+ <=> trans-Hexadec-2-enoyl-[acp] + NADH + H+ (R04969, EC 1.3.1.9). Catalysed by enoyl-[acyl-carrier protein] reductase I: LPB072_13120, LPB072_21830; enoyl-[acyl-carrier protein] reductase II: LPB072_15070. Alternatively: Hexadecanoyl-[acp] + NADP+ <=> trans-Hexadec-2-enoyl-[acp] + NADPH + H+ (R04970, EC 1.3.1.10). Catalysed by enoyl-[acyl-carrier protein] reductase I: LPB072_13120, LPB072_21830.

Fatty acid biosynthesis, initiation (module M00082, complete in this genome)
Step 1: Acetyl-CoA <=> Malonyl-CoA. ATP + Acetyl-CoA + HCO3- <=> ADP + Orthophosphate + Malonyl-CoA (R00742, EC 6.4.1.2). Catalysed by acetyl-CoA carboxylase, biotin carboxylase subunit: LPB072_00815, LPB072_20790; acetyl-CoA carboxylase carboxyl transferase subunit alpha: LPB072_08895; acetyl-CoA carboxylase carboxyl transferase subunit beta: LPB072_16720; acetyl-CoA carboxylase biotin carboxyl carrier protein: LPB072_00110, LPB072_00820, LPB072_20795.
Step 2: Malonyl-CoA => Malonyl-[acyl-carrier protein]. Malonyl-CoA + Acyl-carrier protein <=> CoA + Malonyl-[acyl-carrier protein] (R01626, EC 2.3.1.39). Catalysed by [acyl-carrier-protein] S-malonyltransferase: LPB072_16815.
Step 3: From the substrate of step 1: Acetyl-CoA => Acetyl-[acyl-carrier protein]. Reaction R01624.
Step 4: Acetyl-[acyl-carrier protein] + Malonyl-[acyl-carrier protein] => Acetoacetyl-[acp]. Reaction R04355 (LPB072_08615, LPB072_08670, LPB072_08570, LPB072_16800), as in step 1 of module M00083.
- Alternative to steps 3-4: Acetyl-CoA + Malonyl-[acyl-carrier protein] => Acetoacetyl-[acp]. Acetyl-CoA + Malonyl-[acyl-carrier protein] <=> Acetoacetyl-[acp] + CoA + CO2 (R10707, EC 2.3.1.180). Catalysed by 3-oxoacyl-[acyl-carrier-protein] synthase III: LPB072_08640, LPB072_16820.

Further reactions
- Hexadecanoic acid => Palmitoyl-CoA. ATP + Hexadecanoic acid + CoA <=> AMP + Palmitoyl-CoA + Diphosphate (R01280, EC 6.2.1.3). Catalysed by long-chain-fatty-acid---CoA ligase: LPB072_02370, LPB072_02755, LPB072_04365, LPB072_07425, LPB072_20590, LPB072_21135.
- Acyl-[acyl-carrier protein] + Malonyl-[acyl-carrier protein] => 3-Oxoacyl-[acyl-carrier protein]. Acyl-[acyl-carrier protein] + Malonyl-[acyl-carrier protein] <=> 3-Oxoacyl-[acyl-carrier protein] + CO2 + Acyl-carrier protein (R02768, EC 2.3.1.179, 2.3.1.41). Catalysed by 3-oxoacyl-[acyl-carrier-protein] synthase I: LPB072_08615, LPB072_08670; 3-oxoacyl-[acyl-carrier-protein] synthase II: LPB072_08570, LPB072_16800.
- 3-Oxoacyl-[acyl-carrier protein] <=> (3R)-3-Hydroxyacyl-[acyl-carrier protein]. (3R)-3-Hydroxyacyl-[acyl-carrier protein] + NADP+ <=> 3-Oxoacyl-[acyl-carrier protein] + NADPH + H+ (R02767, EC 1.1.1.100). Catalysed by 3-oxoacyl-[acyl-carrier protein] reductase: LPB072_07600, LPB072_08630, LPB072_08950, LPB072_10955, fabG.
- (3R)-3-Hydroxyacyl-[acyl-carrier protein] <=> trans-2,3-Dehydroacyl-[acyl-carrier protein]. (3R)-3-Hydroxyacyl-[acyl-carrier protein] <=> trans-2,3-Dehydroacyl-[acyl-carrier protein] + H2O (R10208, EC 4.2.1.59). Catalysed by 3-hydroxyacyl-[acyl-carrier-protein] dehydratase: LPB072_08585, LPB072_10545.
- trans-2,3-Dehydroacyl-[acyl-carrier protein] <=> Acyl-[acyl-carrier protein]. Acyl-[acyl-carrier protein] + NAD+ <=> trans-2,3-Dehydroacyl-[acyl-carrier protein] + NADH + H+ (R01403, EC 1.3.1.9). Catalysed by enoyl-[acyl-carrier protein] reductase I: LPB072_13120, LPB072_21830; enoyl-[acyl-carrier protein] reductase II: LPB072_15070.
- trans-2,3-Dehydroacyl-[acyl-carrier protein] <=> Acyl-[acyl-carrier protein]. Acyl-[acyl-carrier protein] + NADP+ <=> trans-2,3-Dehydroacyl-[acyl-carrier protein] + NADPH + H+ (R01404, EC 1.3.1.10). Catalysed by enoyl-[acyl-carrier protein] reductase I: LPB072_13120, LPB072_21830.
- Hexadecanoyl-[acp] + Malonyl-[acyl-carrier protein] => 3-Oxostearoyl-[acp]. Hexadecanoyl-[acp] + Malonyl-[acyl-carrier protein] <=> 3-Oxostearoyl-[acp] + Acyl-carrier protein + CO2 (R07762, EC 2.3.1.179, 2.3.1.41). Catalysed by 3-oxoacyl-[acyl-carrier-protein] synthase I: LPB072_08615, LPB072_08670; 3-oxoacyl-[acyl-carrier-protein] synthase II: LPB072_08570, LPB072_16800.
- 3-Oxostearoyl-[acp] <=> (3R)-3-Hydroxyoctadecanoyl-[acyl-carrier protein]. 3-Oxostearoyl-[acp] + NADPH + H+ <=> (3R)-3-Hydroxyoctadecanoyl-[acyl-carrier protein] + NADP+ (R07763, EC 1.1.1.100). Catalysed by 3-oxoacyl-[acyl-carrier protein] reductase: LPB072_07600, LPB072_08630, LPB072_08950, LPB072_10955, fabG.
- (3R)-3-Hydroxyoctadecanoyl-[acyl-carrier protein] <=> (2E)-Octadecenoyl-[acp]. (3R)-3-Hydroxyoctadecanoyl-[acyl-carrier protein] <=> (2E)-Octadecenoyl-[acp] + H2O (R07764, EC 2.3.1.-, 4.2.1.-). Catalysed by 3-hydroxyacyl-[acyl-carrier-protein] dehydratase: LPB072_08585, LPB072_10545.
- (2E)-Octadecenoyl-[acp] <=> Octadecanoyl-[acyl-carrier protein]. (2E)-Octadecenoyl-[acp] + NADH + H+ <=> Octadecanoyl-[acyl-carrier protein] + NAD+ (R07765, EC 1.3.1.9). Catalysed by enoyl-[acyl-carrier protein] reductase I: LPB072_13120, LPB072_21830; enoyl-[acyl-carrier protein] reductase II: LPB072_15070.
- Long-chain fatty acid => Long-chain acyl-CoA. ATP + Long-chain fatty acid + CoA <=> AMP + Diphosphate + Long-chain acyl-CoA (R00390, EC 6.2.1.3). Catalysed by long-chain-fatty-acid---CoA ligase: LPB072_02370, LPB072_02755, LPB072_04365, LPB072_07425, LPB072_20590, LPB072_21135.

Modules complete in this genome
- beta-Oxidation, acyl-CoA synthesis (M00086)
- Fatty acid biosynthesis, initiation (M00082)
- Fatty acid biosynthesis, elongation (M00083)
